# Arginine biosynthesis - Edaphobacter paludis
KEGG pathway epl00220
Organism: Edaphobacter paludis (Prokaryotes > Bacteria > Acidobacteriota > Edaphobacter)
The steps and any description are KEGG's general ones. This genome's genes are matched to them by orthology.
Only part of this genome's gene assignments is listed here.
Class: Metabolism > Amino acid metabolism

[Ornithine-ammonia cycle (module M00978, complete in this genome)]
(1) Ammonia => L-Glutamine. ATP + L-Glutamate + Ammonia <=> ADP + Orthophosphate + L-Glutamine (R00253, EC 6.3.1.2). Catalysed by glutamine synthetase: P4G45_05285.
(2) L-Glutamine => Carbamoyl phosphate. 2 ATP + L-Glutamine + HCO3- + H2O <=> 2 ADP + Orthophosphate + L-Glutamate + Carbamoyl phosphate (R00575, EC 6.3.5.5). Catalysed by carbamoyl-phosphate synthase large subunit: carB (P4G45_08600); carbamoyl-phosphate synthase small subunit: carA (P4G45_08605).
(3) Carbamoyl phosphate => L-Citrulline. Carbamoyl phosphate + L-Ornithine <=> Orthophosphate + L-Citrulline (R01398, EC 2.1.3.3). Catalysed by ornithine carbamoyltransferase: argF (P4G45_12475).
(4) L-Citrulline => N-(L-Arginino)succinate. ATP + L-Citrulline + L-Aspartate <=> AMP + Diphosphate + N-(L-Arginino)succinate (R01954, EC 6.3.4.5). Catalysed by argininosuccinate synthase: argG (P4G45_12480).
(5) N-(L-Arginino)succinate => L-Arginine. N-(L-Arginino)succinate <=> Fumarate + L-Arginine (R01086, EC 4.3.2.1). Catalysed by argininosuccinate lyase: argH (P4G45_12495).
(6) L-Arginine => CO2 + Ammonia. Reaction R13308.

[Ornithine biosynthesis, glutamate => ornithine (module M00028, complete in this genome)]
(1) L-Glutamate => N-Acetyl-L-glutamate. Acetyl-CoA + L-Glutamate <=> CoA + N-Acetyl-L-glutamate (R00259, EC 2.3.1.1). Catalysed by glutamate N-acetyltransferase / amino-acid N-acetyltransferase: argJ (P4G45_10140).
(2) N-Acetyl-L-glutamate => N-Acetyl-L-glutamate 5-phosphate. ATP + N-Acetyl-L-glutamate <=> ADP + N-Acetyl-L-glutamate 5-phosphate (R02649, EC 2.7.2.8). Catalysed by acetylglutamate kinase: argB (P4G45_12465).
(3) N-Acetyl-L-glutamate 5-phosphate => N-Acetyl-L-glutamate 5-semialdehyde. N-Acetyl-L-glutamate 5-semialdehyde + Orthophosphate + NADP+ <=> N-Acetyl-L-glutamate 5-phosphate + NADPH + H+ (R03443, EC 1.2.1.38). Catalysed by N-acetyl-gamma-glutamyl-phosphate reductase: argC (P4G45_12460).
(4) N-Acetyl-L-glutamate 5-semialdehyde => N-Acetylornithine. Reaction R02283.
(5) N-Acetylornithine <=> L-Ornithine. N-Acetylornithine + L-Glutamate <=> L-Ornithine + N-Acetyl-L-glutamate (R02282, EC 2.3.1.35). Catalysed by glutamate N-acetyltransferase / amino-acid N-acetyltransferase: argJ.

[Further reactions]
L-Glutamine => Ammonia. L-Glutamine + H2O <=> L-Glutamate + Ammonia (R00256, EC 3.5.1.2, 6.3.5.5). Catalysed by carbamoyl-phosphate synthase large subunit: carB; carbamoyl-phosphate synthase small subunit: carA; phosphoribosylformylglycinamidine synthase subunit PurQ / glutaminase: purQ (P4G45_10225).

[Modules complete in this genome]
Ornithine biosynthesis, glutamate => ornithine (M00028)
Arginine biosynthesis, ornithine => arginine (M00844)
Ornithine-ammonia cycle (M00978)
